Organism: Sus scrofa

Ligands in cell-cell communication lists:
1. [this receptor]: listed by ConnectomeDB2025; inferred from the human pair; PMID 17618280
2. DAG1 (Dystroglycan 1): listed by ConnectomeDB2025; inferred from the human pair; PMID 30758284

Receptor: CELSR3